Organism: Psilopogon haemacephalus. Proteins placed by automatic annotation (unreviewed entries).

Member: alpha-1,3-mannosyl-glycoprotein 2-beta-N-acetylglucosaminyltransferase (EC 2.4.1.101). Genes: Mgat1 (PSIHAE_R14685, A0A7K9BRQ6)
  N(4)-(alpha-D-Man-(1->3)-[alpha-D-Man-(1->3)-[alpha-D-Man-(1->6)]-alpha-D-Man-(1->6)]-beta-D-Man-(1->4)-beta-D-GlcNAc-(1->4)-beta-D-GlcNAc)-L-asparaginyl-[protein] (N-glucan mannose isomer 5A1,2) + UDP-N-acetyl-alpha-D-glucosamine = N(4)-{beta-D-GlcNAc-(1->2)-alpha-D-Man-(1->3)-[alpha-D-Man-(1->3)-[alpha-D-Man-(1->6)]-alpha-D-Man-(1->6)]-beta-D-Man-(1->4)-beta-D-GlcNAc-(1->4)-beta-D-GlcNAc}-L-asparaginyl-[protein] + UDP + H(+) [RHEA:11456]
Member: alpha-1,6-mannosyl-glycoprotein 2-beta-N-acetylglucosaminyltransferase (EC 2.4.1.143). Genes: Mgat2 (PSIHAE_R14743, A0A7K9CJA1)
  an N(4)-{beta-D-GlcNAc-(1->2)-alpha-D-Man-(1->3)-[alpha-D-Man-(1->6)]-beta-D-Man-(1->4)-beta-D-GlcNAc-(1->4)-beta-D-GlcNAc}-L-asparaginyl-[protein] + UDP-N-acetyl-alpha-D-glucosamine = N(4)-{beta-D-GlcNAc-(1->2)-alpha-D-Man-(1->3)-[beta-D-GlcNAc-(1->2)-alpha-D-Man-(1->6)]-beta-D-Man-(1->4)-beta-D-GlcNAc-(1->4)-beta-D-GlcNAc}-L-asparaginyl-[protein] + UDP + H(+) [RHEA:12941]
Member: glycoprotein 6-alpha-L-fucosyltransferase (EC 2.4.1.68). Genes: Fut8 (PSIHAE_R12939, A0A7K9CCP3)
  N(4)-{beta-D-GlcNAc-(1->2)-alpha-D-Man-(1->3)-[beta-D-GlcNAc-(1->2)-alpha-D-Man-(1->6)]-beta-D-Man-(1->4)-beta-D-GlcNAc-(1->4)-beta-D-GlcNAc}-L-asparaginyl-[protein] + GDP-beta-L-fucose = an N(4)-{beta-D-GlcNAc-(1->2)-alpha-D-Man-(1->3)-[beta-D-GlcNAc-(1->2)-alpha-D-Man-(1->6)]-beta-D-Man-(1->4)-beta-D-GlcNAc-(1->4)-[alpha-L-Fuc-(1->6)]-beta-D-GlcNAc}-L-asparaginyl-[protein] + GDP + H(+) [RHEA:12985]
Member: UDP-N-acetylglucosamine--dolichyl-phosphate N-acetylglucosaminephosphotransferase (EC 2.7.8.15). Genes: Dpagt1 (PSIHAE_R07717, A0A7K9CA96)
  a di-trans,poly-cis-dolichyl phosphate + UDP-N-acetyl-alpha-D-glucosamine = an N-acetyl-alpha-D-glucosaminyl-diphospho-di-trans,poly-cis-dolichol + UMP [RHEA:13289]
Member: dolichyldiphosphatase (EC 3.6.1.43). Genes: Dolpp1 (PSIHAE_R06107, A0A7K9C714)
  a di-trans,poly-cis-dolichyl diphosphate + H2O = a di-trans,poly-cis-dolichyl phosphate + phosphate + H(+) [RHEA:14385]
Member: N-acetylgalactosaminide beta-1,3-galactosyltransferase (EC 2.4.1.122). Genes: C1galt1 (PSIHAE_R01076, A0A7K9BUY0)
  an N-acetyl-alpha-D-galactosaminyl derivative + UDP-alpha-D-galactose = a beta-D-galactosyl-(1->3)-N-acetyl-alpha-D-galactosaminyl derivative + UDP + H(+) [RHEA:15621]
Member: alpha-1,6-mannosyl-glycoprotein 6-beta-N-acetylglucosaminyltransferase (EC 2.4.1.155). Genes: Mgat5 (PSIHAE_R00675, A0A7K9BX39), Mgat5b (PSIHAE_R09433, A0A7K9C8V0)
  N(4)-{beta-D-GlcNAc-(1->2)-[beta-D-GlcNAc-(1->4)]-alpha-D-Man-(1->3)-[beta-D-GlcNAc-(1->2)-alpha-D-Man-(1->6)]-beta-D-Man-(1->4)-beta-D-GlcNAc-(1->4)-beta-D-GlcNAc}-L-asparaginyl-[protein] + UDP-N-acetyl-alpha-D-glucosamine = N(4)-{beta-D-GlcNAc-(1->2)-[beta-D-GlcNAc-(1->4)]-alpha-D-Man-(1->3)-[beta-D-GlcNAc-(1->2)-[beta-D-GlcNAc-(1->6)]-alpha-D-Man-(1->6)]-beta-D-Man-(1->4)-beta-D-GlcNAc-(1->4)-beta-D-GlcNAc}-L-asparaginyl-[protein] + UDP + H(+) [RHEA:16921]
Member: N-acetyllactosamine synthase (EC 2.4.1.90). Genes: B4galt4 (PSIHAE_R08453, A0A7K9C771), B4galt2 (PSIHAE_R02137, A0A7K9CI99)
  N-acetyl-D-glucosamine + UDP-alpha-D-galactose = beta-D-galactosyl-(1->4)-N-acetyl-D-glucosamine + UDP + H(+) [RHEA:17745]
Member: dolichyl-phosphate beta-D-mannosyltransferase (EC 2.4.1.83). Genes: Dpm1 (PSIHAE_R08100, A0A7K9BS45)
  a di-trans,poly-cis-dolichyl phosphate + GDP-alpha-D-mannose = a di-trans,poly-cis-dolichyl beta-D-mannosyl phosphate + GDP [RHEA:21184]
Member: dolichyl-diphosphooligosaccharide--protein glycotransferase (EC 2.4.99.18). Genes: Stt3a (PSIHAE_R02753, A0A7K9BUV6), Stt3b (PSIHAE_R12341, A0A7K9CNX3)
  a di-trans,poly-cis-dolichyl diphosphooligosaccharide + L-asparaginyl-[protein] = N(4)-(oligosaccharide-(1->4)-N-acetyl-beta-D-glucosaminyl-(1->4)-N-acetyl-beta-D-glucosaminyl)-L-asparaginyl-[protein] + a di-trans,poly-cis-dolichyl diphosphate + H(+) [RHEA:22980]
Member: galactosylgalactosylxylosylprotein 3-beta-glucuronosyltransferase (EC 2.4.1.135). Genes: B3gat1_0 (PSIHAE_R12113, A0A7K9BQX3), B3gat1_1 (PSIHAE_R05281, A0A7K9C6U3), B3gat2 (PSIHAE_R13701, A0A7K9CCL6)
  3-O-(beta-D-galactosyl-(1->3)-beta-D-galactosyl-(1->4)-beta-D-xylosyl)-L-seryl-[protein] + UDP-alpha-D-glucuronate = 3-O-(beta-D-GlcA-(1->3)-beta-D-Gal-(1->3)-beta-D-Gal-(1->4)-beta-D-Xyl)-L-seryl-[protein] + UDP + H(+) [RHEA:24168]
Member: GDP-Man:Man1GlcNAc2-PP-dolichol alpha-1,3-mannosyltransferase (EC 2.4.1.132); GDP-Man:Man2GlcNAc2-PP-dolichol alpha-1,6-mannosyltransferase (EC 2.4.1.257). Genes: Alg2 (PSIHAE_R00779, A0A7K9BQX1)
  a beta-D-Man-(1->4)-beta-D-GlcNAc-(1->4)-alpha-D-GlcNAc-diphospho-di-trans,poly-cis-dolichol + GDP-alpha-D-mannose = an alpha-D-Man-(1->3)-beta-D-Man-(1->4)-beta-D-GlcNAc-(1->4)-alpha-D-GlcNAc-diphospho-di-trans,poly-cis-dolichol + GDP + H(+) [RHEA:29515]
  an alpha-D-Man-(1->3)-beta-D-Man-(1->4)-beta-D-GlcNAc-(1->4)-alpha-D-GlcNAc-diphospho-di-trans,poly-cis-dolichol + GDP-alpha-D-mannose = an alpha-D-Man-(1->3)-[alpha-D-Man-(1->6)]-beta-D-Man-(1->4)-beta-D-GlcNAc-(1->4)-alpha-D-GlcNAc-diphospho-di-trans,poly-cis-dolichol + GDP + H(+) [RHEA:29519]
  a beta-D-Man-(1->4)-beta-D-GlcNAc-(1->4)-alpha-D-GlcNAc-diphospho-di-trans,poly-cis-dolichol + GDP-alpha-D-mannose = an alpha-D-Man-(1->6)-beta-D-Man-(1->4)-beta-D-GlcNAc-(1->4)-alpha-D-GlcNAc-diphospho-di-trans,poly-cis-dolichol + GDP + H(+) [RHEA:79023]
  an alpha-D-Man-(1->6)-beta-D-Man-(1->4)-beta-D-GlcNAc-(1->4)-alpha-D-GlcNAc-diphospho-di-trans,poly-cis-dolichol + GDP-alpha-D-mannose = an alpha-D-Man-(1->3)-[alpha-D-Man-(1->6)]-beta-D-Man-(1->4)-beta-D-GlcNAc-(1->4)-alpha-D-GlcNAc-diphospho-di-trans,poly-cis-dolichol + GDP + H(+) [RHEA:79027]
Member: GDP-Man:Man3GlcNAc2-PP-dolichol alpha-1,2-mannosyltransferase (EC 2.4.1.131). Genes: Alg11 (PSIHAE_R02781, A0A7K9BTQ4)
  an alpha-D-Man-(1->3)-[alpha-D-Man-(1->6)]-beta-D-Man-(1->4)-beta-D-GlcNAc-(1->4)-alpha-D-GlcNAc-diphospho-di-trans,poly-cis-dolichol + 2 GDP-alpha-D-mannose = an alpha-D-Man-(1->2)-alpha-D-Man-(1->2)-alpha-D-Man-(1->3)-[alpha-D-Man-(1->6)]-beta-D-Man-(1->4)-beta-D-GlcNAc-(1->4)-alpha-D-GlcNAc-diphospho-di-trans,poly-cis-dolichol + 2 GDP + 2 H(+) [RHEA:29523]
Member: dolichyl-P-Man:Man5GlcNAc2-PP-dolichol alpha-1,3-mannosyltransferase (EC 2.4.1.258). Genes: Alg3 (PSIHAE_R08884, A0A7K9BY07)
  an alpha-D-Man-(1->2)-alpha-D-Man-(1->2)-alpha-D-Man-(1->3)-[alpha-D-Man-(1->6)]-beta-D-Man-(1->4)-beta-D-GlcNAc-(1->4)-alpha-D-GlcNAc-diphospho-di-trans,poly-cis-dolichol + a di-trans,poly-cis-dolichyl beta-D-mannosyl phosphate = an alpha-D-Man-(1->2)-alpha-D-Man-(1->2)-alpha-D-Man-(1->3)-[alpha-D-Man-(1->3)-alpha-D-Man-(1->6)]-beta-D-Man-(1->4)-beta-D-GlcNAc-(1->4)-alpha-D-GlcNAc-diphospho-di-trans,poly-cis-dolichol + a di-trans,poly-cis-dolichyl phosphate + H(+) [RHEA:29527]
Member: dolichyl-P-Man:Man7GlcNAc2-PP-dolichol alpha-1,6-mannosyltransferase (EC 2.4.1.260). Genes: Alg12 (PSIHAE_R03929, A0A7K9C8L7)
  an alpha-D-Man-(1->2)-alpha-D-Man-(1->2)-alpha-D-Man-(1->3)-[alpha-D-Man-(1->2)-alpha-D-Man-(1->3)-alpha-D-Man-(1->6)]-beta-D-Man-(1->4)-beta-D-GlcNAc-(1->4)-alpha-D-GlcNAc-diphospho-di-trans,poly-cis-dolichol + a di-trans,poly-cis-dolichyl beta-D-mannosyl phosphate = an alpha-D-Man-(1->2)-alpha-D-Man-(1->2)-alpha-D-Man-(1->3)-[alpha-D-Man-(1->2)-alpha-D-Man-(1->3)-[alpha-D-Man-(1->6)]-alpha-D-Man-(1->6)]-beta-D-Man-(1->4)-beta-D-GlcNAc-(1->4)-alpha-D-GlcNAc-diphospho-di-trans,poly-cis-dolichol + a di-trans,poly-cis-dolichyl phosphate + H(+) [RHEA:29535]
Member: dolichyl-P-Glc:Man9GlcNAc2-PP-dolichol alpha-1,3-glucosyltransferase (EC 2.4.1.267). Genes: Alg6 (PSIHAE_R00798, A0A7K9BTX5)
  an alpha-D-Man-(1->2)-alpha-D-Man-(1->2)-alpha-D-Man-(1->3)-[alpha-D-Man-(1->2)-alpha-D-Man-(1->3)-[alpha-D-Man-(1->2)-alpha-D-Man-(1->6)]-alpha-D-Man-(1->6)]-beta-D-Man-(1->4)-beta-D-GlcNAc-(1->4)-alpha-D-GlcNAc-diphospho-di-trans,poly-cis-dolichol + a di-trans,poly-cis-dolichyl beta-D-glucosyl phosphate = an alpha-D-Glc-(1->3)-alpha-D-Man-(1->2)-alpha-D-Man-(1->2)-alpha-D-Man-(1->3)-[alpha-D-Man-(1->2)-alpha-D-Man-(1->3)-[alpha-D-Man-(1->2)-alpha-D-Man-(1->6)]-alpha-D-Man-(1->6)]-beta-D-Man-(1->4)-beta-D-GlcNAc-(1->4)-alpha-D-GlcNAc-diphospho-di-trans,poly-cis-dolichol + a di-trans,poly-cis-dolichyl phosphate + H(+) [RHEA:30635]
Member: glucosylceramide beta-1,4-galactosyltransferase (EC 2.4.1.274). Genes: B4galt6 (PSIHAE_R05445, A0A7K9BJV2), B4galt5 (PSIHAE_R13460, A0A7K9BQI0)
  a beta-D-glucosyl-(1<->1')-N-acylsphing-4-enine + UDP-alpha-D-galactose = a beta-D-Gal-(1->4)-beta-D-Glc-(1<->1)-Cer(d18:1(4E)) + UDP + H(+) [RHEA:31495]
Member: protein O-mannose beta-1,4-N-acetylglucosaminyltransferase (EC 2.4.1.312). Genes: Pomgnt2 (PSIHAE_R04315, A0A7K9BQP0)
  3-O-(alpha-D-mannosyl)-L-threonyl-[protein] + UDP-N-acetyl-alpha-D-glucosamine = 3-O-(N-acetyl-beta-D-glucosaminyl-(1->4)-alpha-D-mannosyl)-L-threonyl-[protein] + UDP + H(+) [RHEA:37663]
Member: polypeptide N-acetylgalactosaminyltransferase (EC 2.4.1.41). Genes: Galnt3 (PSIHAE_R01609, A0A7K9BP59), Galnt11 (PSIHAE_R05989, A0A7K9BTS8), Galnt14 (PSIHAE_R00359, A0A7K9BYM0), Galnt2 (PSIHAE_R14307, A0A7K9C9X2), Galntl6 (PSIHAE_R08251, A0A7K9CL32)
  L-threonyl-[protein] + UDP-N-acetyl-alpha-D-galactosamine = a 3-O-[N-acetyl-alpha-D-galactosaminyl]-L-threonyl-[protein] + UDP + H(+) [RHEA:52424]
  L-seryl-[protein] + UDP-N-acetyl-alpha-D-galactosamine = a 3-O-[N-acetyl-alpha-D-galactosaminyl]-L-seryl-[protein] + UDP + H(+) [RHEA:23956]
Member: dolichyl-phosphate-mannose--protein mannosyltransferase (EC 2.4.1.109). Genes: Pomt2_1 (PSIHAE_R00756, A0A7K9BS68), Pomt1 (PSIHAE_R01003, A0A7K9CGF9)
  a di-trans,poly-cis-dolichyl beta-D-mannosyl phosphate + L-threonyl-[protein] = 3-O-(alpha-D-mannosyl)-L-threonyl-[protein] + a di-trans,poly-cis-dolichyl phosphate + H(+) [RHEA:53396]
  a di-trans,poly-cis-dolichyl beta-D-mannosyl phosphate + L-seryl-[protein] = 3-O-(alpha-D-mannosyl)-L-seryl-[protein] + a di-trans,poly-cis-dolichyl phosphate + H(+) [RHEA:17377]
Member: D-ribitol-5-phosphate cytidylyltransferase (EC 2.7.7.40). Genes: Ispd (PSIHAE_R12508, A0A7K9BQA5)
  D-ribulose 5-phosphate + CTP + H(+) = CDP-D-ribulose + diphosphate [RHEA:53612]
  D-ribose 5-phosphate + CTP + H(+) = CDP-D-ribose + diphosphate [RHEA:53872]
  D-ribitol 5-phosphate + CTP + H(+) = CDP-L-ribitol + diphosphate [RHEA:12456]
Member. Genes: Pomgnt1 (PSIHAE_R10199, A0A7K9CP15)
  3-O-(alpha-D-mannosyl)-L-threonyl-[protein] + UDP-N-acetyl-alpha-D-glucosamine = 3-O-(N-acetyl-beta-D-glucosaminyl-(1->2)-alpha-D-mannosyl)-L-threonyl-[protein] + UDP + H(+) [RHEA:54128]
Member. Genes: Fut7 (PSIHAE_R04347, A0A7K9C889)
  an N-acetyl-alpha-neuraminyl-(2->3)-beta-D-galactosyl-(1->4)-N-acetyl-beta-D-glucosaminyl derivative + GDP-beta-L-fucose = an alpha-Neu5Ac-(2->3)-beta-D-Gal-(1->4)-[alpha-L-Fuc-(1->3)]-beta-D-GlcNAc derivative + GDP + H(+) [RHEA:56076]
Member: 4-galactosyl-N-acetylglucosaminide 3-alpha-L-fucosyltransferase (EC 2.4.1.152); 3-galactosyl-N-acetylglucosaminide 4-alpha-L-fucosyltransferase (EC 2.4.1.65). Genes: Fut3 (PSIHAE_R08725, A0A7K9BK83)
  an N-acetyl-alpha-neuraminyl-(2->3)-beta-D-galactosyl-(1->4)-N-acetyl-beta-D-glucosaminyl derivative + GDP-beta-L-fucose = an alpha-Neu5Ac-(2->3)-beta-D-Gal-(1->4)-[alpha-L-Fuc-(1->3)]-beta-D-GlcNAc derivative + GDP + H(+) [RHEA:56076]
  a beta-D-galactosyl-(1->4)-N-acetyl-beta-D-glucosaminyl derivative + GDP-beta-L-fucose = a beta-D-galactosyl-(1->4)-[alpha-L-fucosyl-(1->3)]-N-acetyl-beta-D-glucosaminyl derivative + GDP + H(+) [RHEA:14257]
  an alpha-Neu5Ac-(2->3)-beta-D-Gal-(1->4)-beta-D-GlcNAc-(1->3)-beta-D-Gal-(1->4)-[alpha-L-Fuc-(1->3)]-beta-D-GlcNAc derivative + GDP-beta-L-fucose = an alpha-Neu5Ac-(2->3)-beta-D-Gal-(1->4)-[alpha-L-Fuc-(1->3)]-beta-D-GlcNAc-(1->3)-beta-D-Gal-(1->4)-[alpha-L-Fuc-(1->3)]-beta-D-GlcNAc derivative + GDP + H(+) [RHEA:52864]
  beta-D-galactosyl-(1->4)-N-acetyl-D-glucosamine + GDP-beta-L-fucose = beta-D-galactosyl-(1->4)-[alpha-L-fucosyl-(1->3)]-N-acetyl-D-glucosamine + GDP + H(+) [RHEA:62824]
  a beta-D-galactosyl-(1->3)-N-acetyl-beta-D-glucosaminyl derivative + GDP-beta-L-fucose = a beta-D-galactosyl-(1->3)-[alpha-L-fucosyl-(1->4)]-N-acetyl-beta-D-glucosaminyl derivative + GDP + H(+) [RHEA:23628]
  an alpha-Neu5Ac-(2->3)-beta-D-Gal-(1->3)-D-GlcNAc derivative + GDP-beta-L-fucose = an alpha-Neu5Ac-(2->3)-beta-D-Gal-(1->3)-[alpha-L-Fuc-(1->4)]-beta-D-GlcNAc derivative + GDP + H(+) [RHEA:62904]
Member: 4-galactosyl-N-acetylglucosaminide 3-alpha-L-fucosyltransferase (EC 2.4.1.152). Genes: Fut9 (PSIHAE_R14655, A0A7K9C2R8)
  an N-acetyl-alpha-neuraminyl-(2->3)-beta-D-galactosyl-(1->4)-N-acetyl-beta-D-glucosaminyl derivative + GDP-beta-L-fucose = an alpha-Neu5Ac-(2->3)-beta-D-Gal-(1->4)-[alpha-L-Fuc-(1->3)]-beta-D-GlcNAc derivative + GDP + H(+) [RHEA:56076]
  a beta-D-galactosyl-(1->4)-N-acetyl-beta-D-glucosaminyl derivative + GDP-beta-L-fucose = a beta-D-galactosyl-(1->4)-[alpha-L-fucosyl-(1->3)]-N-acetyl-beta-D-glucosaminyl derivative + GDP + H(+) [RHEA:14257]
  an alpha-Neu5Ac-(2->3)-beta-D-Gal-(1->4)-beta-D-GlcNAc-(1->3)-beta-D-Gal-(1->4)-beta-D-GlcNAc derivative + GDP-beta-L-fucose = an alpha-Neu5Ac-(2->3)-beta-D-Gal-(1->4)-beta-D-GlcNAc-(1->3)-beta-D-Gal-(1->4)-[alpha-L-Fuc-(1->3)]-beta-D-GlcNAc derivative + GDP + H(+) [RHEA:68044]
  a neolactoside nLc4Cer + GDP-beta-L-fucose = a neolactoside III(3)-alpha-Fuc-nLc4Cer + GDP + H(+) [RHEA:48376]
  an alpha-L-Fuc-(1->2)-beta-D-Gal-(1->4)-beta-D-GlcNAc derivative + GDP-beta-L-fucose = an alpha-L-Fuc-(1->2)-beta-D-Gal-(1->4)-[alpha-L-Fuc-(1->3)]-beta-D-GlcNAc derivative + GDP + H(+) [RHEA:77191]
  alpha-D-galactosyl-(1->3)-beta-D-galactosyl-(1->4)-N-acetyl-beta-D-glucosaminyl-(1->3)-beta-D-galactosyl-(1->4)-beta-D-glucosyl-(1<->1')-ceramide + GDP-beta-L-fucose = a neolactoside IV(3)-alpha-Gal,III(3)-alpha-Fuc-nLc4Cer + GDP + H(+) [RHEA:48380]
  beta-D-Gal-(1->4)-beta-D-GlcNAc-(1->3)-beta-D-Gal-(1->4)-D-Glc + GDP-beta-L-fucose = beta-D-Gal-(1->4)-[alpha-L-Fuc-(1->3)]-beta-D-GlcNAc-(1->3)-beta-D-Gal-(1->4)-D-Glc + GDP + H(+) [RHEA:77187]
  alpha-N-glycoloylneuraminosyl-(2->3)-beta-D-galactosyl-(1->4)-N-acetyl-beta-D-glucosaminyl-(1->3)-beta-D-galactosyl-(1->4)-N-acetyl-beta-D-glucosaminyl-(1->3)-beta-D-galactosyl-(1->4)-beta-D-glucosyl-(1<->1')-ceramide + GDP-beta-L-fucose = alpha-N-glycoloylneuraminosyl-(2->3)-beta-D-galactosyl-(1->4)-N-acetyl-beta-D-glucosaminyl-(1->3)-beta-D-galactosyl-(1->4)-[alpha-L-fucosyl-(1->3)]-N-acetyl-beta-D-glucosaminyl-(1->3)-beta-D-galactosyl-(1->4)-beta-D-glucosyl-(1<->1')-ceramide + GDP + H(+) [RHEA:48388]
Member: 4-galactosyl-N-acetylglucosaminide 3-alpha-L-fucosyltransferase (EC 2.4.1.152). Genes: Fut4 (PSIHAE_R13952, A0A7K9BVM4)
  an N-acetyl-alpha-neuraminyl-(2->3)-beta-D-galactosyl-(1->4)-N-acetyl-beta-D-glucosaminyl derivative + GDP-beta-L-fucose = an alpha-Neu5Ac-(2->3)-beta-D-Gal-(1->4)-[alpha-L-Fuc-(1->3)]-beta-D-GlcNAc derivative + GDP + H(+) [RHEA:56076]
  a beta-D-galactosyl-(1->4)-N-acetyl-beta-D-glucosaminyl derivative + GDP-beta-L-fucose = a beta-D-galactosyl-(1->4)-[alpha-L-fucosyl-(1->3)]-N-acetyl-beta-D-glucosaminyl derivative + GDP + H(+) [RHEA:14257]
  an alpha-Neu5Ac-(2->3)-beta-D-Gal-(1->4)-beta-D-GlcNAc-(1->3)-beta-D-Gal-(1->4)-beta-D-GlcNAc derivative + GDP-beta-L-fucose = an alpha-Neu5Ac-(2->3)-beta-D-Gal-(1->4)-beta-D-GlcNAc-(1->3)-beta-D-Gal-(1->4)-[alpha-L-Fuc-(1->3)]-beta-D-GlcNAc derivative + GDP + H(+) [RHEA:68044]
  an alpha-Neu5Ac-(2->3)-beta-D-Gal-(1->4)-beta-D-GlcNAc6S derivative + GDP-beta-L-fucose = an alpha-Neu5Ac-(2->3)-beta-D-Gal-(1->4)-[alpha-L-Fuc-(1->3)]-beta-D-GlcNAc6S derivative + GDP + H(+) [RHEA:62004]
Member. Genes: Uggt1 (PSIHAE_R07689, A0A7K9BNM1)
  N(4)-(alpha-D-Man-(1->2)-alpha-D-Man-(1->2)-alpha-D-Man-(1->3)-[alpha-D-Man-(1->2)-alpha-D-Man-(1->3)-[alpha-D-Man-(1->2)-alpha-D-Man-(1->6)]-alpha-D-Man-(1->6)]-beta-D-Man-(1->4)-beta-D-GlcNAc-(1->4)-beta-D-GlcNAc)-L-asparaginyl-[protein] (N-glucan mannose isomer 9A1,2,3B1,2,3) + UDP-alpha-D-glucose = N(4)-(alpha-D-Glc-(1->3)-alpha-D-Man-(1->2)-alpha-D-Man-(1->2)-alpha-D-Man-(1->3)-[alpha-D-Man-(1->2)-alpha-D-Man-(1->3)-[alpha-D-Man-(1->2)-alpha-D-Man-(1->6)]-alpha-D-Man-(1->6)]-beta-D-Man-(1->4)-beta-D-GlcNAc-(1->4)-beta-D-GlcNAc)-L-asparaginyl-[protein] + UDP + H(+) [RHEA:61304]
Member: peptide-O-fucosyltransferase (EC 2.4.1.221). Genes: Pofut1 (PSIHAE_R11977, A0A7K9C8B8), Fut10 (PSIHAE_R05691, A0A7K9CLR1)
  L-seryl-[protein] + GDP-beta-L-fucose = 3-O-(alpha-L-fucosyl)-L-seryl-[protein] + GDP + H(+) [RHEA:63644]
  L-threonyl-[protein] + GDP-beta-L-fucose = 3-O-(alpha-L-fucosyl)-L-threonyl-[protein] + GDP + H(+) [RHEA:70491]
Member: polyprenal reductase (EC 1.3.1.94); 3-oxo-5alpha-steroid 4-dehydrogenase (NADP(+)) (EC 1.3.1.22). Genes: Srd5a3 (PSIHAE_R04197, A0A7K9C5I2)
  a di-trans,poly-cis-dolichal + NADP(+) = a di-trans,poly-cis-polyprenal + NADPH + H(+) [RHEA:80727]
  17beta-hydroxy-5alpha-androstan-3-one + NADP(+) = testosterone + NADPH + H(+) [RHEA:50820]
  a 3-oxo-5alpha-steroid + NADP(+) = a 3-oxo-Delta(4)-steroid + NADPH + H(+) [RHEA:54384]
  androst-4-ene-3,17-dione + NADPH + H(+) = 5alpha-androstan-3,17-dione + NADP(+) [RHEA:50816]
Other members. Genes: Galnt17 (PSIHAE_R00855, A0A7K9BK20), Tmtc2 (PSIHAE_R11652, A0A7K9BKE6), Tusc3 (PSIHAE_R11367, A0A7K9BL86), Galnt1 (PSIHAE_R09896, A0A7K9BMC5), Rpn1 (PSIHAE_R11756, A0A7K9BNH8), Galnt4 (PSIHAE_R14721, A0A7K9BPE1), Ddost (PSIHAE_R02249, A0A7K9BQC6), Rpn2 (PSIHAE_R00182, A0A7K9BQG5), Pomt2_0 (PSIHAE_R10956, A0A7K9BRW7), Galnt15 (PSIHAE_R05331, A0A7K9BSY8), Ostc (PSIHAE_R14099, A0A7K9BTI0), Alg9 (PSIHAE_R12451, A0A7K9BX42), Ext1 (PSIHAE_R02849, A0A7K9BXG0), Galnt13 (PSIHAE_R08071, A0A7K9BY29), Tmtc4 (PSIHAE_R01201, A0A7K9BYK1), Galnt16 (PSIHAE_R01250, A0A7K9BYM9), Dpm3 (PSIHAE_R14599, A0A7K9C057), Alg8 (PSIHAE_R05680, A0A7K9C1M5), Galnt8 (PSIHAE_R14507, A0A7K9C5R0), B4galt3 (PSIHAE_R05280, A0A7K9C6Z4), Ogt (PSIHAE_R01593, A0A7K9C717), Ext1c (PSIHAE_R01871, A0A7K9C8X9), Dad1 (PSIHAE_R08671, A0A7K9C8Y1), Galnt5 (PSIHAE_R12896, A0A7K9CE71), Magt1 (PSIHAE_R03425, A0A7K9CG44), Tmtc3 (PSIHAE_R08764, A0A7K9CI24), Dpm2 (PSIHAE_R07818, A0A7K9CNP3)

Pathway: protein glycosylation (protein modification) in Psilopogon haemacephalus.
